One subsystem of EMBL GEMs Joostella marina DSM 19592, a genome-scale metabolic model of Joostella marina DSM 19592: 24 reactions and 21 genes.
The model file names no subsystems; reactions are grouped by the subsystem or pathway that their identifiers have in BiGG, VMH, KEGG or MetaCyc, so a group may be only a fragment of its pathway.

1. Aspartate carbamoyltransferase, EC 2.1.3.2
   L-Aspartate + Carbamoyl phosphate → N-Carbamoyl-L-aspartate + H+ + Phosphate  (cytosol)
   Genes: WP_008615842.1

2. Dihydroorotase, EC 3.5.2.3
   (S)-Dihydroorotate + H2O ⇌ N-Carbamoyl-L-aspartate + H+  (cytosol)
   Genes: WP_008611472.1 or WP_008614667.1

3. CTP synthase (glutamine), EC 6.3.4.2
   ATP + L-Glutamine + H2O + UTP → ADP + CTP + L-Glutamate + 2 H+ + Phosphate  (cytosol)
   Genes: WP_008615905.1

4. Dihydoorotic acid dehydrogenase (quinone8)
   (S)-Dihydroorotate + Ubiquinone-8 → Orotate + Ubiquinol-8  (cytosol)
   Genes: WP_008612537.1

5. Orotate phosphoribosyltransferase, EC 2.4.2.10
   Orotidine 5'-phosphate + Diphosphate ⇌ Orotate + 5-Phospho-alpha-D-ribose 1-diphosphate  (cytosol)
   Genes: WP_008613434.1

6. Glutamine phosphoribosyldiphosphate amidotransferase, EC 2.4.2.14
   L-Glutamine + H2O + 5-Phospho-alpha-D-ribose 1-diphosphate → L-Glutamate + Diphosphate + 5-Phospho-beta-D-ribosylamine  (cytosol)
   Genes: WP_008611182.1

7. Phosphoribosylglycinamide synthase, EC 6.3.4.13
   ATP + Glycine + 5-Phospho-beta-D-ribosylamine ⇌ ADP + N1-(5-Phospho-D-ribosyl)glycinamide + H+ + Phosphate  (cytosol)
   Genes: WP_008613032.1

8. Phosphoribosylglycinamide formyltransferase, EC 2.1.2.2
   10-Formyltetrahydrofolate + N1-(5-Phospho-D-ribosyl)glycinamide ⇌ N2-Formyl-N1-(5-phospho-D-ribosyl)glycinamide + H+ + 5,6,7,8-Tetrahydrofolate  (cytosol)
   Genes: WP_008611178.1

9. Phosphoribosylformylglycinamidine synthase, EC 6.3.5.3
   ATP + N2-Formyl-N1-(5-phospho-D-ribosyl)glycinamide + L-Glutamine + H2O → ADP + 2-(Formamido)-N1-(5-phospho-D-ribosyl)acetamidine + L-Glutamate + H+ + Phosphate  (cytosol)
   Genes: WP_008615958.1

10. Phosphoribosylaminoimidazole synthase, EC 6.3.3.1
   ATP + 2-(Formamido)-N1-(5-phospho-D-ribosyl)acetamidine → ADP + 5-amino-1-(5-phospho-D-ribosyl)imidazole + 2 H+ + Phosphate  (cytosol)
   Genes: WP_008613063.1

11. Phosphoribosylaminoimidazolecarboxamide formyltransferase, EC 2.1.2.3
   10-Formyltetrahydrofolate + 5-Amino-1-(5-Phospho-D-ribosyl)imidazole-4-carboxamide ⇌ 5-Formamido-1-(5-phospho-D-ribosyl)imidazole-4-carboxamide + 5,6,7,8-Tetrahydrofolate  (cytosol)
   Genes: WP_008612050.1

12. IMP cyclohydrolase, EC 3.5.4.10
   H2O + IMP ⇌ 5-Formamido-1-(5-phospho-D-ribosyl)imidazole-4-carboxamide  (cytosol)
   Genes: WP_008612050.1

13. Dihydroorotic acid (menaquinone-8)
   (S)-Dihydroorotate + Menaquinone 8 → Menaquinol 8 + Orotate  (cytosol)
   Genes: WP_008612537.1

14. Dihydoorotic acid dehydrogenase  irreversible, EC 1.3.99.11
   (S)-Dihydroorotate + O2 → Hydrogen peroxide + Orotate  (cytosol)
   Genes: WP_008612537.1

15. Orotidine-5'-phosphate decarboxylase, EC 4.1.1.23
   H+ + Orotidine 5'-phosphate → CO2 + UMP  (cytosol)
   Genes: WP_008613056.1

16. Phosphoribosylaminoimidazolesuccinocarboxamide synthase, EC 6.3.2.6
   5-amino-1-(5-phospho-D-ribosyl)imidazole-4-carboxylate + L-Aspartate + ATP → (S)-2-[5-Amino-1-(5-phospho-D-ribosyl)imidazole-4-carboxamido]succinate + ADP + H+ + Phosphate  (cytosol)
   Genes: WP_008614059.1

17. Adenylosuccinate lyase, EC 4.3.2.2
   (S)-2-[5-Amino-1-(5-phospho-D-ribosyl)imidazole-4-carboxamido]succinate ⇌ 5-Amino-1-(5-Phospho-D-ribosyl)imidazole-4-carboxamide + Fumarate  (cytosol)
   Genes: WP_008613924.1

18. Adenylsuccinate lyase, EC 4.3.2.2
   N6-(1,2-Dicarboxyethyl)-AMP ⇌ AMP + Fumarate  (cytosol)
   Genes: WP_008613924.1

19. Adenylosuccinate synthase, EC 6.3.4.4
   L-Aspartate + GTP + IMP → N6-(1,2-Dicarboxyethyl)-AMP + GDP + 2 H+ + Phosphate  (cytosol)
   Genes: WP_008612607.1

20. Guanylate kinase  GMPdATP, EC 2.7.4.8
   DATP + GMP ⇌ DADP + GDP  (cytosol)
   Genes: WP_008611732.1

21. GMP reductase, EC 1.7.1.7
   GMP + 2 H+ + NADPH → IMP + NADP+ + Ammonium  (cytosol)
   Genes: WP_008614321.1

22. IMP dehydrogenase, EC 1.1.1.205
   H2O + IMP + NAD+ → H+ + NADH + Xanthosine 5'-phosphate  (cytosol)
   Genes: WP_008612548.1 or WP_008614083.1

23. GMP synthase, EC 6.3.5.2
   ATP + Ammonium + Xanthosine 5'-phosphate → AMP + GMP + 2 H+ + Diphosphate  (cytosol)
   Genes: WP_008615900.1

24. GMP synthase, EC 6.3.5.2
   ATP + L-Glutamine + H2O + Xanthosine 5'-phosphate → AMP + L-Glutamate + GMP + 2 H+ + Diphosphate  (cytosol)
   Genes: WP_008615900.1

Subsystem: Purine and Pyrimidine Biosynthesis